One subsystem of EMBL GEMs Vitreoscilla stercoraria DSM 513, a genome-scale metabolic model of Vitreoscilla stercoraria DSM 513: 13 reactions and 16 genes.
The model file names no subsystems; reactions are grouped by the subsystem or pathway that their identifiers have in BiGG, VMH, KEGG or MetaCyc, so a group may be only a fragment of its pathway.

reaction | equation | compartment | EC | gene rule | PMID
Glycolaldehyde dehydrogenase | Glycolaldehyde + H2O + Nicotinamide adenine dinucleotide => Glycolate + 2 H+ + Nicotinamide adenine dinucleotide - reduced | cytosol | 1.2.1.21 | WP_019958611.1 | -
2-amino-4-hydroxy-6-hydroxymethyldihydropteridine diphosphokinase | ATP + 2 Amino 4 hydroxy 6 hydroxymethyl 7 8 dihydropteridine => AMP + H+ + 2 Amino 4 hydroxy 6 hydroxymethyl 7 8 dihydropteridine diphosphate | cytosol | - | WP_019957403.1 | -
Dihydropteroate synthase | 4-Aminobenzoate + 2 Amino 4 hydroxy 6 hydroxymethyl 7 8 dihydropteridine diphosphate => Dihydropteroate + Diphosphate | cytosol | 2.5.1.15 | WP_019958046.1 | -
Dihydrofolate reductase | 7,8-Dihydrofolate + Nicotinamide adenine dinucleotide phosphate <=> Nicotinamide adenine dinucleotide phosphate - reduced + Folate | cytosol | - | WP_019957346.1 | -
Folate reductase | Nicotinamide adenine dinucleotide phosphate - reduced + Folate => 7,8-Dihydrofolate + Nicotinamide adenine dinucleotide phosphate | cytosol | 1.5.1.3 | WP_019957346.1 | -
Aminomethyltransferase | 5-Formyltetrahydrofolate + H+ => H2O + 5,10-Methenyltetrahydrofolate | cytosol | 2.1.2.10 | WP_019958245.1 | -
Methenyltetrahydrofolate cyclohydrolase | H2O + 5,10-Methenyltetrahydrofolate <=> 10-Formyltetrahydrofolate + H+ | cytosol | 3.5.4.9 | WP_019958270.1 or WP_019958835.1 | -
Formyltetrahydrofolate deformylase | 10-Formyltetrahydrofolate + H2O => Formate + H+ + 5,6,7,8-Tetrahydrofolate | cytosol | 3.5.1.10 | WP_019958833.1 or WP_026353690.1 | -
Formate-tetrahydrofolate ligase | ATP + Formate + 5,6,7,8-Tetrahydrofolate => 10-Formyltetrahydrofolate + ADP + Phosphate | cytosol | 6.3.4.3 | WP_019958835.1 | -
Glycine Cleavage System | Glycine + Nicotinamide adenine dinucleotide + 5,6,7,8-Tetrahydrofolate => CO2 + 5,10-Methylenetetrahydrofolate + Nicotinamide adenine dinucleotide - reduced + Ammonium | cytosol | 2.1.2.10 | (WP_019957045.1 and WP_019959321.1 and WP_019959326.1 and WP_019959327.1) or (WP_019957617.1 and WP_019959321.1 and WP_019959326.1 and WP_019959327.1) | -
Methylenetetrahydrofolate dehydrogenase (NADP) | 5,10-Methylenetetrahydrofolate + Nicotinamide adenine dinucleotide phosphate <=> 5,10-Methenyltetrahydrofolate + Nicotinamide adenine dinucleotide phosphate - reduced | cytosol | 1.5.1.5 | WP_019958270.1 or WP_019958835.1 | -
Tetrahydrofolate aminomethyltransferase | H2O + 5,10-Methenyltetrahydrofolate => 5-Formyltetrahydrofolate + H+ | cytosol | 2.1.2.10 | WP_019957425.1 | -
5 10 methylenetetrahydrofolatereductase  NADPH | 2 H+ + 5,10-Methylenetetrahydrofolate + Nicotinamide adenine dinucleotide phosphate - reduced => 5-Methyltetrahydrofolate + Nicotinamide adenine dinucleotide phosphate | cytosol | 1.5.1.20 | WP_019959335.1 | -

Genes: WP_019957346.1, WP_019958046.1, WP_019958245.1, WP_019958833.1, WP_026353690.1, WP_019958835.1, WP_019958611.1, WP_019957045.1, WP_019959321.1, WP_019959326.1, WP_019959327.1, WP_019957617.1, WP_019957403.1, WP_019958270.1, WP_019959335.1, WP_019957425.1

Subsystem: Folate Metabolism